Pathway: O-Antigen nucleotide sugar biosynthesis - Intestinibaculum porci
KEGG pathway ebm00541
Organism: Intestinibaculum porci (Prokaryotes > Bacteria > other Bacillota > Intestinibaculum)
Projected from a reference pathway through KEGG orthologs, so not all of it need apply to this organism.
Only part of this genome's gene assignments is listed here.
Class: Metabolism > Glycan biosynthesis and metabolism

dTDP-L-Rha biosynthesis, Glc-1P => dTDP-L-Rha (module M00793, complete in this genome):
1. D-Glucose 1-phosphate => dTDP-glucose. dTTP + D-Glucose 1-phosphate <=> Diphosphate + dTDP-glucose (R02328, EC 2.7.7.24). Catalysed by glucose-1-phosphate thymidylyltransferase: rfbA (SG0102_22230).
2. dTDP-glucose => dTDP-4-oxo-6-deoxy-D-glucose. dTDP-glucose <=> dTDP-4-oxo-6-deoxy-D-glucose + H2O (R06513, EC 4.2.1.46). Catalysed by dTDP-glucose 4,6-dehydratase: SG0102_22220.
3. dTDP-4-oxo-6-deoxy-D-glucose <=> dTDP-4-dehydro-beta-L-rhamnose (R06514, EC 5.1.3.13). Catalysed by dTDP-4-dehydrorhamnose 3,5-epimerase: SG0102_22200.
4. dTDP-4-dehydro-beta-L-rhamnose => dTDP-L-rhamnose. dTDP-L-rhamnose + NADP+ <=> dTDP-4-dehydro-beta-L-rhamnose + NADPH + H+ (R02777, EC 1.1.1.133). Catalysed by dTDP-4-dehydrorhamnose reductase: rbfD (SG0102_22210), SG0102_29470.

Further reactions:
  N-Acetyl-alpha-D-glucosamine 1-phosphate => UDP-N-acetyl-alpha-D-glucosamine. UTP + N-Acetyl-alpha-D-glucosamine 1-phosphate <=> Diphosphate + UDP-N-acetyl-alpha-D-glucosamine (R00416, EC 2.7.7.23). Catalysed by bifunctional UDP-N-acetylglucosamine pyrophosphorylase / glucosamine-1-phosphate N-acetyltransferase: SG0102_02280, SG0102_21820.

Modules complete in this genome:
  dTDP-L-Rha biosynthesis, Glc-1P => dTDP-L-Rha (M00793)
